A KEGG organism pathway
Organism: Paracidovorax avenae (Prokaryotes > Bacteria > Betaproteobacteria > Paracidovorax)
The steps and any description are KEGG's general ones. This genome's genes are matched to them by orthology.

## Reactions
2-Bromomaleylacetate => 2-Maleylacetate. 2-Bromomaleylacetate + NADH + H+ <=> 2-Maleylacetate + NAD+ + Bromide (R07781, EC 1.3.1.32). Catalysed by maleylacetate reductase: Acav_4142.
Bromoxynil => 3,5-Dibromo-4-hydroxybenzamide. Bromoxynil + H2O <=> 3,5-Dibromo-4-hydroxybenzamide (R07780, EC 4.2.1.84). Catalysed by nitrile hydratase subunit alpha: Acav_2431; nitrile hydratase subunit beta: Acav_2430.
5-Fluoromuconolactone => 2-Maleylacetate. 5-Fluoromuconolactone + H2O <=> 2-Maleylacetate + Hydrofluoric acid (R08120, EC 3.1.1.45). Catalysed by carboxymethylenebutenolidase: Acav_0388, Acav_3222.
3-Fluoro-cis,cis-muconate <=> 4-Fluoromuconolactone (R08116, EC 5.5.1.1). Catalysed by muconate cycloisomerase: Acav_0245.
4-Fluoromuconolactone => 2-Maleylacetate. 4-Fluoromuconolactone + H2O <=> 2-Maleylacetate + Hydrofluoric acid (R08121, EC 3.1.1.45). Catalysed by carboxymethylenebutenolidase: Acav_0388, Acav_3222.

This pathway is Fluorobenzoate degradation - Paracidovorax avenae.
KEGG pathway aaa00364
Class: Metabolism > Xenobiotics biodegradation and metabolism
